L-arginine biosynthesis in Anaerosolibacter carboniphilus

Class: Amino-acid biosynthesis. Proteins placed by automatic annotation (unreviewed entries).

Sub-pathway: N(2)-acetyl-L-ornithine from L-glutamate
Step 1 of 4: amino-acid N-acetyltransferase (EC 2.3.1.1); glutamate N-acetyltransferase (EC 2.3.1.35). Genes: argJ (HNQ80_004563, A0A841L7M7)
  L-glutamate + acetyl-CoA = N-acetyl-L-glutamate + CoA + H(+) [RHEA:24292]
  N(2)-acetyl-L-ornithine + L-glutamate = N-acetyl-L-glutamate + L-ornithine [RHEA:15349]
Step 2 of 4: acetylglutamate kinase (EC 2.7.2.8). Genes: argB (HNQ80_004561, A0A841KYG8)
  N-acetyl-L-glutamate + ATP = N-acetyl-L-glutamyl 5-phosphate + ADP [RHEA:14629]
Step 3 of 4: N-acetyl-gamma-glutamyl-phosphate reductase (EC 1.2.1.38). Genes: argC (HNQ80_004562, A0A841L1B4)
  N-acetyl-L-glutamate 5-semialdehyde + phosphate + NADP(+) = N-acetyl-L-glutamyl 5-phosphate + NADPH + H(+) [RHEA:21588]
Step 4 of 4: acetylornithine transaminase (EC 2.6.1.11). Genes: argD (HNQ80_004560, A0A841KXE6)
  N(2)-acetyl-L-ornithine + 2-oxoglutarate = N-acetyl-L-glutamate 5-semialdehyde + L-glutamate [RHEA:18049]

Sub-pathway: carbamoyl phosphate from bicarbonate
Step 1 of 1: carbamoyl-phosphate synthase (glutamine-hydrolyzing) (EC 6.3.5.5). Genes: carA (HNQ80_004558, A0A841KXM8)
  hydrogencarbonate + L-glutamine + 2 ATP + H2O = carbamoyl phosphate + L-glutamate + 2 ADP + phosphate + 2 H(+) [RHEA:18633]
  L-glutamine + H2O = L-glutamate + NH4(+) [RHEA:15889]
Step 1 of 1: carbamoyl-phosphate synthase (glutamine-hydrolyzing) (EC 6.3.5.5); carbamoyl-phosphate synthase (ammonia) (EC 6.3.4.16). Genes: carB (HNQ80_004557, A0A841KYH3)
  hydrogencarbonate + L-glutamine + 2 ATP + H2O = carbamoyl phosphate + L-glutamate + 2 ADP + phosphate + 2 H(+) [RHEA:18633]
  hydrogencarbonate + NH4(+) + 2 ATP = carbamoyl phosphate + 2 ADP + phosphate + 2 H(+) [RHEA:18029]

Sub-pathway: L-arginine from L-ornithine and carbamoyl phosphate
Step 2 of 3: argininosuccinate synthase (EC 6.3.4.5). Genes: argG (HNQ80_005041, A0A841KYK4)
  L-citrulline + L-aspartate + ATP = 2-(N(omega)-L-arginino)succinate + AMP + diphosphate + H(+) [RHEA:10932]
Step 3 of 3: argininosuccinate lyase (EC 4.3.2.1). Genes: argH (HNQ80_005040, A0A841L9E2)
  2-(N(omega)-L-arginino)succinate = fumarate + L-arginine [RHEA:24020]

Not placed at a step:
Other members. Genes: argR (HNQ80_002742, A0A841KWK7)
